Organism: Populus alba x Populus glandulosa

Ligands in cell-cell communication lists:
- Pag.A11G000677.2.v3.1: listed by PlantPhoneDB; from orthologs

Receptor: Pag.A09G001304.2.v3.1